EMBL GEMs Corynebacterium nuruki S6 4: Glyoxylate and dicarboxylate metabolism
Organism: Corynebacterium nuruki S6 4
4 reactions and 5 genes.
The model file names no subsystems; reactions are grouped by the subsystem or pathway that their identifiers have in BiGG, VMH, KEGG or MetaCyc, so a group may be only a fragment of its pathway.

reaction | equation | compartment | EC | gene rule | PMID
GLYCTO1: Glycolate oxidase | Glycolate + O2 -> Glyoxylate + Hydrogen peroxide | cytosol | 1.1.3.15 | WP_010118552.1 or WP_010121419.1 | -
GLXO1: Glyoxylate oxidase | Glyoxylate + H2O + NAD+ -> 2 H+ + NADH + Oxalate | cytosol | - | WP_010121521.1 | -
SPT_syn: Serine-glyoxilate aminotransferase | Glyoxylate + L-Serine <-> Glycine + Hydroxypyruvate | cytosol | 2.6.1.45 | WP_010118601.1 | -
GLYO1: Glycine oxidase | Glycine + H2O + O2 -> Glyoxylate + Hydrogen peroxide + Ammonium | cytosol | 1.4.3.19, 1.4.3.3 | WP_010122450.1 | -